# Cell wall organisation > cell wall proteins > expansin activities

Organism: Daucus carota
Source: MapMan bin assignment (PLAZA 5.0)

Cell wall organisation > cell wall proteins > expansin activities > alpha-class expansin (24):
DCAR_016738, DCAR_028746, DCAR_005967, DCAR_007168, DCAR_025379, DCAR_017148, DCAR_005350, DCAR_009506, DCAR_013695, DCAR_031005, DCAR_027424, DCAR_009505, DCAR_012094, DCAR_000891, DCAR_010061, DCAR_017665, DCAR_013889, DCAR_011088, DCAR_028915, DCAR_026061, DCAR_027423, DCAR_024402, DCAR_019891, DCAR_005669

Cell wall organisation > cell wall proteins > expansin activities > alpha-like-class expansin (1):
DCAR_003207

Cell wall organisation > cell wall proteins > expansin activities > beta-class expansin (2):
- DCAR_009742
- DCAR_019186

Cell wall organisation > cell wall proteins > expansin activities > beta-like-class expansin (3):
DCAR_008331, DCAR_024979, DCAR_024980

Identifier: 21.4.2
Parent bin: Cell wall organisation > cell wall proteins
Child terms with annotated genes: Cell wall organisation > cell wall proteins > expansin activities > alpha-class expansin (24); Cell wall organisation > cell wall proteins > expansin activities > alpha-like-class expansin (1); Cell wall organisation > cell wall proteins > expansin activities > beta-class expansin (2); Cell wall organisation > cell wall proteins > expansin activities > beta-like-class expansin (3)
